Organism: Marchantia polymorpha
Source: MapMan bin assignment (MapMan store resource 538)

Genes assigned to this bin (1):
- mapoly0096s0017

MapMan bin: Protein modification > glycosylation > N-linked glycosylation > dolichol-phosphate-linked oligosaccharide precursor assembly > alpha-1,2-mannosyltransferase (ALG11)
Identifier: 18.1.1.4.5
Parent bin: Protein modification > glycosylation > N-linked glycosylation > dolichol-phosphate-linked oligosaccharide precursor assembly
